# Phototransduction - fly - Manis javanica (Malayan pangolin)
KEGG pathway mjv04745
Organism: Manis javanica (Malayan pangolin) (Eukaryotes > Animals > Mammals > Pholidota)
Derived from the reference map by orthology, which does not show that the pathway is active here.
Class: Organismal Systems > Sensory system

Interactions and regulation (reference wiring, genes placed by orthology)
- CALML6 group (CALML6, CALM1, CALM2, CALM3, CALML4, 108383704 [CALM], 140847875 [CALM], 140847877 [CALM]) binds 118970050 [MYO3].
- 118970050 [MYO3] binds ACTB/ACTG1.
- GNG13/108397041 [GNAQ] activates PLCB1 group (PLCB1, PLCB4, PLCB2, PLCB3).
- PLCB1 group activates Diacylglycerol and D-myo-Inositol 1,4,5-trisphosphate.
- Diacylglycerol activates PRKCA.
- PRKCA activates TRPC4 by phosphorylation.
- D-myo-Inositol 1,4,5-trisphosphate activates ITPR1.
- Arachidonate activates TRPC4.
- Calcium cation activates PRKCA.
- Calcium cation binds CALML6 group.
- Calcium cation acts indirectly on TRPC4.

Genes
- GRK3 (108387037): G protein-coupled receptor kinase 3 isoform X1 [K00910; EC 2.7.11.15]
- GRK2 (108393151): beta-adrenergic receptor kinase 1 isoform X1 [K00910; EC 2.7.11.15]
- 108383704: calmodulin-A-like [K02183]
- CALML6 (108386142): LOW QUALITY PROTEIN: calmodulin-like protein 6 [K02183]
- CALM1 (108389026): calmodulin-1 [K02183]
- CALM2 (108391461): calmodulin-2 [K02183]
- CALM3 (108406136): calmodulin-3 [K02183]
- CALML4 (108406654): calmodulin-like protein 4 isoform X1 [K02183]
- 140847875: calmodulin [K02183]
- 140847877: calmodulin [K02183]
- PRKCA (108387768): protein kinase C alpha type isoform X2 [K02677; EC 2.7.11.13]
- CAMK2A (108385398): calcium/calmodulin-dependent protein kinase type II subunit alpha isoform X1 [K04515; EC 2.7.11.17]
- CAMK2B (108394027): calcium/calmodulin-dependent protein kinase type II subunit beta isoform X1 [K04515; EC 2.7.11.17]
- CAMK2G (108398760): calcium/calmodulin-dependent protein kinase type II subunit gamma isoform X1 [K04515; EC 2.7.11.17]
- CAMK2D (108400883): calcium/calmodulin-dependent protein kinase type II subunit delta isoform X1 [K04515; EC 2.7.11.17]
- GNG13 (108386122): guanine nucleotide-binding protein G(I)/G(S)/G(O) subunit gamma-13 isoform X5 [K04547]
- 108397041: guanine nucleotide-binding protein G(q) subunit alpha [K04634]
- ITPR1 (108395952): inositol 1,4,5-trisphosphate-gated calcium channel ITPR1 [K04958]
- TRPC4 (108390823): transient receptor potential cation channel subfamily C member 4 [K04967]
- ACTB (108399416): actin, cytoplasmic 1 [K05692]
- ACTG1 (108409874): actin, cytoplasmic 2 [K05692]
- PLCB1 (108394257): 1-phosphatidylinositol 4,5-bisphosphate phosphodiesterase beta-1 isoform X5 [K05858; EC 3.1.4.11]
- PLCB4 (108394259): 1-phosphatidylinositol 4,5-bisphosphate phosphodiesterase beta-4 isoform X1 [K05858; EC 3.1.4.11]
- PLCB2 (108401653): 1-phosphatidylinositol 4,5-bisphosphate phosphodiesterase beta-2 isoform X1 [K05858; EC 3.1.4.11]
- PLCB3 (108407569): 1-phosphatidylinositol 4,5-bisphosphate phosphodiesterase beta-3 [K05858; EC 3.1.4.11]
- 118970050: myosin III [K08834; EC 2.7.11.1]
- DAGLA (108392389): diacylglycerol lipase-alpha isoform X1 [K13806; EC 3.1.1.116]
- DAGLB (108407601): diacylglycerol lipase-beta isoform X1 [K13806; EC 3.1.1.116]
- 118967852: diacylglycerol lipase-alpha-like [K13806; EC 3.1.1.116]
- PPEF2 (108393966): LOW QUALITY PROTEIN: serine/threonine-protein phosphatase with EF-hands 2 [K13807; EC 3.1.3.16]
- PPEF1 (108407541): serine/threonine-protein phosphatase with EF-hands 1 isoform X1 [K13807; EC 3.1.3.16]
